One subsystem of Photobacterium_phosphoreum_S22_bc18_testmultiplegenomes (TheMEMOLab/SalmonMicrobialGenomeAtlas_SMGA), a genome-scale metabolic model of Photobacterium phosphoreum: 13 reactions and 9 genes.
The model file names no subsystems; reactions are grouped by the subsystem or pathway that their identifiers have in BiGG, VMH, KEGG or MetaCyc, so a group may be only a fragment of its pathway.

- NADP+ + pant_R <=> H+ + NADPH + 2-Dehydropantoate in the cytosol. Pantoate NADP plus 2 oxidoreductase (EC 1.1.1.169), encoded by Photobacterium_phosphoreum_S22_bc18__testmultiplegenomes.RAST.CDS.233.
- H2O + 5,10-Methylenetetrahydrofolate + 3-Methyl-2-oxobutanoate <=> 5,6,7,8-Tetrahydrofolate + 2-Dehydropantoate in the cytosol. 5 10 Methylenetetrahydrofolate 3 methyl 2 oxobutanoate hydroxymethyltransferase (EC 2.1.2.11), encoded by Photobacterium_phosphoreum_S22_bc18__testmultiplegenomes.RAST.CDS.2185.
- ATP + Pantetheine => H+ + ADP + Pantetheine 4'-phosphate in the cytosol. ATP pantothenate 4 phosphotransferase (EC 2.7.1.33, 2.7.1.34), encoded by Photobacterium_phosphoreum_S22_bc18__testmultiplegenomes.RAST.CDS.2741.
- ATP + Pantetheine 4'-phosphate => Diphosphate + Dephospho-CoA in the cytosol. ATP pantetheine 4 phosphate adenylyltransferase (EC 2.7.7.3), encoded by Photobacterium_phosphoreum_S22_bc18__testmultiplegenomes.RAST.CDS.2435.
- ATP + Dephospho-CoA => H+ + ADP + CoA in the cytosol. ATP dephospho CoA 3 phosphotransferase (EC 2.7.1.24), encoded by Photobacterium_phosphoreum_S22_bc18__testmultiplegenomes.RAST.CDS.2210.
- H+ + NADPH + alac_S <=> NADP+ + (R)-2,3-Dihydroxy-3-methylbutanoate in the cytosol. 2 3 Dihydroxy 3 methylbutanoate NADP plus oxidoreductase isomerizing (EC 1.1.1.86), encoded by Photobacterium_phosphoreum_S22_bc18__testmultiplegenomes.RAST.CDS.2561.
- (R)-2,3-Dihydroxy-3-methylbutanoate => H2O + 3-Methyl-2-oxobutanoate in the cytosol. 2 3 Dihydroxy 3 methylbutanoate hydro lyase (EC 4.2.1.9), encoded by Photobacterium_phosphoreum_S22_bc18__testmultiplegenomes.RAST.CDS.2616.
- ATP + N-[(R)-pantothenoyl]-L-cysteinate => H+ + ADP + N-((R)-4-Phosphopantothenoyl)-L-cysteine in the cytosol. ATP pantothenate 4 phosphotransferase (EC 2.7.1.33), encoded by Photobacterium_phosphoreum_S22_bc18__testmultiplegenomes.RAST.CDS.2741.
- H+ + N-((R)-4-Phosphopantothenoyl)-L-cysteine => CO2 + Pantetheine 4'-phosphate in the cytosol. N R 4 Phosphopantothenoyl L cysteine carboxy lyase (EC 4.1.1.36), encoded by Photobacterium_phosphoreum_S22_bc18__testmultiplegenomes.RAST.CDS.2443.
- CoA + Apoprotein <=> Adenosine 3',5'-bisphosphate + ACP in the cytosol. CoA apo acyl carrier protein pantetheinephosphotransferase (EC 2.7.8.-, 2.7.8.7), encoded by Photobacterium_phosphoreum_S22_bc18__testmultiplegenomes.RAST.CDS.2105.
- ATP + pnto_R => H+ + ADP + D-4'-Phosphopantothenate in the cytosol. ATP pantothenate 4 phosphotransferase (EC 2.7.1.33), encoded by Photobacterium_phosphoreum_S22_bc18__testmultiplegenomes.RAST.CDS.2741.
- CTP + L-Cysteine + D-4'-Phosphopantothenate => 2 H+ + Diphosphate + CMP + N-((R)-4-Phosphopantothenoyl)-L-cysteine in the cytosol. 4 Phosphopantothenate L cysteine ligase (EC 6.3.2.5), encoded by Photobacterium_phosphoreum_S22_bc18__testmultiplegenomes.RAST.CDS.2443.
- ATP + L-Cysteine + D-4'-Phosphopantothenate => 2 H+ + Diphosphate + AMP + N-((R)-4-Phosphopantothenoyl)-L-cysteine in the cytosol. 4 Phosphopantothenate L cysteine ligase (EC 6.3.2.5, 6.3.2.51), encoded by Photobacterium_phosphoreum_S22_bc18__testmultiplegenomes.RAST.CDS.2443.

Genes: Photobacterium_phosphoreum_S22_bc18__testmultiplegenomes.RAST.CDS.2210, Photobacterium_phosphoreum_S22_bc18__testmultiplegenomes.RAST.CDS.2616, Photobacterium_phosphoreum_S22_bc18__testmultiplegenomes.RAST.CDS.2185, Photobacterium_phosphoreum_S22_bc18__testmultiplegenomes.RAST.CDS.233, Photobacterium_phosphoreum_S22_bc18__testmultiplegenomes.RAST.CDS.2741, Photobacterium_phosphoreum_S22_bc18__testmultiplegenomes.RAST.CDS.2435, Photobacterium_phosphoreum_S22_bc18__testmultiplegenomes.RAST.CDS.2561, Photobacterium_phosphoreum_S22_bc18__testmultiplegenomes.RAST.CDS.2443, Photobacterium_phosphoreum_S22_bc18__testmultiplegenomes.RAST.CDS.2105

Subsystem: Pantothenate and CoA biosynthesis